Guanine degradation in Sulfuriferula nivalis

Class: Purine metabolism. Proteins placed by automatic annotation (unreviewed entries).

Sub-pathway: xanthine from guanine
Step 1 of 1: guanine deaminase (EC 3.5.4.3). Genes: guaD (SFSGTM_16430, A0A809RHA5)
  guanine + H2O + H(+) = xanthine + NH4(+) [RHEA:14665]
